Organism: Takifugu flavidus. Proteins placed by automatic annotation (unreviewed entries).

Sub-pathway: zymosterol from lanosterol
Step 5 of 6: 3beta-hydroxysteroid 3-dehydrogenase (EC 1.1.1.270); 3beta-(or 20alpha)-hydroxysteroid dehydrogenase (EC 1.1.1.210); 17beta-estradiol 17-dehydrogenase (EC 1.1.1.62). Genes: D4764_15G0001910 (A0A5C6P3W9)
  a 3beta-hydroxysteroid + NADP(+) = a 3-oxosteroid + NADPH + H(+) [RHEA:34787]
  3-dehydro-4alpha-methylzymosterol + NADPH + H(+) = 4alpha-methylzymosterol + NADP(+) [RHEA:36379]
  4alpha-methyl-5alpha-cholest-7-en-3beta-ol + NADP(+) = 4alpha-methyl-5alpha-cholest-7-en-3-one + NADPH + H(+) [RHEA:18409]
  5alpha-androstane-3beta,17beta-diol + NADP(+) = 17beta-hydroxy-5alpha-androstan-3-one + NADPH + H(+) [RHEA:16297]
  zymosterone + NADPH + H(+) = zymosterol + NADP(+) [RHEA:33459]
  5alpha-cholest-8-en-3-one + NADPH + H(+) = 5alpha-cholest-8-en-3beta-ol + NADP(+) [RHEA:46852]
  17beta-estradiol + NADP(+) = estrone + NADPH + H(+) [RHEA:24616]
  4alpha-methyl-5alpha-cholest-8-en-3-one + NADPH + H(+) = 4alpha-methyl-5alpha-cholest-8-en-3beta-ol + NADP(+) [RHEA:46832]

Pathway: zymosterol biosynthesis (steroid biosynthesis) in Takifugu flavidus.
